A pathway in Gallus gallus.

Steps of the pathway:
- Dolichyl phosphate leads to Dolichyl β-D-glucosyl phosphate (catalysed by ALG5)
- Dolichyl phosphate is converted to Dolichyl phosphate D-mannose (catalysed by (DPM1, DPM2, DPM3))
- Dolichyl diphosphate is converted to Dolichyl phosphate (catalysed by DOLPP1)
- Dolichyl phosphate is converted to G00001 (catalysed by DPAGT1)
- G00001 is converted to G00002 (catalysed by (ALG13, ALG14))
- G00002 + GDP-D-mannose is converted to G00003 (catalysed by ALG1)
- G00003 is converted to G00004 (catalysed by ALG2)
- G00004 is converted to G00005 (catalysed by ALG2)
- G00005 is converted to G10526 (catalysed by ALG11)
- G10526 is converted to G00006 (catalysed by ALG11)
- G00006 is converted to G00006 [endoplasmic reticulum] (catalysed by RFT1 [endoplasmic reticulum])
- G00006 [endoplasmic reticulum] + Dolichyl phosphate D-mannose is converted to G10595 [endoplasmic reticulum] (promoted by MPDU1; catalysed by ALG3 [endoplasmic reticulum]; PMID 11733556)
- G10595 [endoplasmic reticulum] is converted to G10596 [endoplasmic reticulum] (catalysed by ALG9 [endoplasmic reticulum])
- G10596 [endoplasmic reticulum] is converted to G10597 [endoplasmic reticulum] (catalysed by ALG12 [endoplasmic reticulum])
- G10597 [endoplasmic reticulum] is converted to G00007 [endoplasmic reticulum] (catalysed by ALG9 [endoplasmic reticulum])
- G00007 [endoplasmic reticulum] + Dolichyl β-D-glucosyl phosphate is converted to G10598 [endoplasmic reticulum] (catalysed by ALG6 [endoplasmic reticulum]; promoted by MPDU1; PMID 11733556)
- G10598 [endoplasmic reticulum] is converted to G10599 [endoplasmic reticulum] (catalysed by ALG8 [endoplasmic reticulum])
- G10599 [endoplasmic reticulum] is converted to G00008 [endoplasmic reticulum] (catalysed by ALG10)
- G00008 [endoplasmic reticulum] is converted to G00009 [endoplasmic reticulum] + Dolichyl diphosphate (catalysed by DAD1:STT3B:STT3A:DDOST:RPN1:RPN2:TUSC3 complex)
- G00009 [endoplasmic reticulum] is converted to G00171 [endoplasmic reticulum] (catalysed by MOGS [endoplasmic reticulum])
- G00171 [endoplasmic reticulum] is converted to G00010 [endoplasmic reticulum] (catalysed by GANAB [endoplasmic reticulum])
- G00010 [endoplasmic reticulum] is converted to G00011 [endoplasmic reticulum] (catalysed by GANAB [endoplasmic reticulum])
- G00011 [endoplasmic reticulum] is converted to G10694 [endoplasmic reticulum] (catalysed by MAN1B1 [endoplasmic reticulum])
- G10694 [endoplasmic reticulum] is converted to G10694 [golgi apparatus]
- G10694 [golgi apparatus] is converted to G00012 [golgi apparatus] (catalysed by (MAN1A1, MAN1A2, MAN1C1))
- G00012 [golgi apparatus] is converted to G00013 [golgi apparatus] (catalysed by MGAT1 [golgi apparatus])
- G00013 [golgi apparatus] is converted to G00014 [golgi apparatus] (catalysed by (MAN2A1, MAN2A2))
- G00014 [golgi apparatus] is converted to G00015 [golgi apparatus] (catalysed by MGAT2 [golgi apparatus])
- G00015 [golgi apparatus] is converted to G00019 [golgi apparatus] (catalysed by MGAT3 [golgi apparatus])
- G00015 [golgi apparatus] is converted to G00020 [golgi apparatus] (catalysed by (MGAT4B, MGAT4A, MGAT4D))
- G00015 [golgi apparatus] is converted to G00016 [golgi apparatus] (catalysed by FUT8 [golgi apparatus])
- G00020 [golgi apparatus] is converted to G00021 [golgi apparatus] (catalysed by (MGAT5, MGAT5B))
- G00021 [golgi apparatus] is converted to G00022 [golgi apparatus] (catalysed by MGAT4C [golgi apparatus])
- G00016 [golgi apparatus] is converted to G00017 [golgi apparatus] (catalysed by (B4GALT1, B4GALT2, B4GALT3))
- G00017 [golgi apparatus] is converted to G00018 [golgi apparatus] (catalysed by (ST6GAL1, ST6GAL2))
- Polyprenol is converted to Dolichol (catalysed by SRD5A3)
- Dolichol is converted to Dolichyl phosphate (catalysed by DOLK)
- Glucose 6-phosphate leads to Fructose-6-phosphate (catalysed by GPI)
- Fructose-6-phosphate leads to Mannose-6-phosphate (catalysed by MPI)
- Mannose-6-phosphate leads to D-mannose 1-phosphate (catalysed by PMM2)
- D-mannose 1-phosphate leads to GDP-D-mannose (catalysed by (GMPPA, GMPPB))

Gene products (54): MOGS, DAD1, STT3B, DOLPP1, RFT1, ALG10, GANAB, MAN1B1, MGAT1, MAN1A1, MAN2A1, MAN1A2, MAN1C1, MAN2A2, MGAT2, MGAT3, FUT8, B4GALT1, B4GALT2, B4GALT3, ST6GAL1, ST6GAL2, MGAT5, MGAT4C, ALG8, ALG6, ALG9, ALG12, ALG3, STT3A, DDOST, RPN1, RPN2, TUSC3, DOLK, SRD5A3, DPAGT1, ALG13, ALG14, ALG1, ALG2, ALG11, DPM1, DPM2, ALG5, GMPPA, GMPPB, PMM2, MPI, GPI, MGAT4B, MGAT4A, MGAT4D, MGAT5B

Small molecules: Dolichol (CHEBI:88766), G10595 (KEGG Glycan G10595), Polyprenol (CHEBI:26199), Dolichyl diphosphate (HMDB01513), Dolichyl phosphate D-mannose (HMDB00994), Fructose-6-phosphate (HMDB0000124), GDP-D-mannose (CHEBI:84880), G00171 (KEGG Glycan G00171), G00010 (KEGG Glycan G00010), G00011 (KEGG Glycan G00011), G10694 (KEGG Glycan G10694), G00012 (KEGG Glycan G00012), G00013 (KEGG Glycan G00013), G00014 (KEGG Glycan G00014), G00015 (KEGG Glycan G00015), G00019 (KEGG Glycan G00019), G00020 (KEGG Glycan G00020), G00016 (KEGG Glycan G00016), G00021 (KEGG Glycan G00021), G00022 (KEGG Glycan G00022), G00017 (KEGG Glycan G00017), G00018 (KEGG Glycan G00018), G10596 (KEGG Glycan G10596), G10597 (KEGG Glycan G10597), G00007 (KEGG Glycan G00007), G10598 (KEGG Glycan G10598), G10599 (KEGG Glycan G10599), G00008 (KEGG Glycan G00008), G00006 (KEGG Glycan G00006), G00009 (KEGG Glycan G00009), Dolichyl phosphate (CHEBI:16214), G00001 (KEGG Glycan G00001), G00002 (KEGG Glycan G00002), G00003 (KEGG Glycan G00003), G00004 (KEGG Glycan G00004), G00005 (KEGG Glycan G00005), G10526 (KEGG Glycan G10526), Dolichyl β-D-glucosyl phosphate (CHEBI:15812), Glucose 6-phosphate (HMDB0001401), Mannose-6-phosphate (HMDB0001078), D-mannose 1-phosphate (CHEBI:35374)

Pathway name: N-glycan biosynthesis
Gallus gallus pathway, WikiPathways WP5153
This pathway was inferred from Homo sapiens pathway WP5153.gpml (WP5153_r137687) with a 93.0% conversion rate.
Classified as: protein modification pathway; N-linked glycan biosynthetic pathway

This pathways describes the biosynthesis of N-linked (Asparagine-linked) glycans, to form glycoproteins. This process is a type of co-translational and post-translational modification and sometimes referred to as N-linked glycosylation. Glycosylation is important for many processes, including  protein folding and cell-cell adhesion and immune function. 
This pathway was modeled based on Figure 9.3 and 9.4 from [Essentials of Glycobiology [Internet]. 3rd edition](https://www.ncbi.nlm.nih.gov/books/NBK453020/), Figure 17.1 from Dall'Olio and [KEGG]9https://www.genome.jp/pathway/hsa005100.

Diagram labels: Cytoplasm; ER lumen; Golgi
References:
- Varki A et al. (2017) Essentials of Glycobiology [Internet]. 3rd edition. https://www.ncbi.nlm.nih.gov/books/NBK453020/. PMID 28876855
- N-Glycan biosynthesis - Homo sapiens (human) https://www.kegg.jp/entry/pathway+hsa00510. KEGG Pathway hsa00510
- Kranz C et al. (2001) A mutation in the human MPDU1 gene causes congenital disorder of glycosylation type If (CDG-If). J Clin Invest. PMID 11733556
- Dall'Olio F (2018) Glycobiology of Aging. Subcell Biochem. PMID 30779020